Target: Adora2b
Organism: Rattus norvegicus (translated from human by orthology)
Evidence: text mining, prediction, high-throughput screens or automatic expansion of pathway diagrams; not curated as such by hand
Identifier: A6HF93

Text-mined or predicted regulation:
- Transcription factors without a cited paper, each regulates transcription of Adora2b: A0A8I5ZMQ8, E2f4, Egr1, Esr1, Fos, Foxa1, Hnf4a, Mitf, Prdm14, Spi1, Tfap2c [PAZAR, DoRothEA confidence D]; A6IXY6, Fosl1, Hoxb7, Jun, Klf6, Nfe2, Prdm1, Smad3, Znf750 [ReMap, DoRothEA confidence D]; Tp53 [PAZAR, ReMap, DoRothEA confidence B]